Organism: Bradyrhizobium manausense. Proteins placed by automatic annotation (unreviewed entries).

Sub-pathway: CoA from (R)-pantothenate
Step 1 of 5: pantothenate kinase (EC 2.7.1.33). Genes: coaA (AOQ71_24200, A0A0R3DAR3)
  (R)-pantothenate + ATP = (R)-4'-phosphopantothenate + ADP + H(+) [RHEA:16373]
Step 3 of 5: phosphopantothenoylcysteine decarboxylase (EC 4.1.1.36); phosphopantothenate--cysteine ligase (CTP) (EC 6.3.2.5). Genes: coaBC (AOQ71_24770, A0A0R3DJ21)
  N-[(R)-4-phosphopantothenoyl]-L-cysteine + H(+) = (R)-4'-phosphopantetheine + CO2 [RHEA:16793]
  (R)-4'-phosphopantothenate + L-cysteine + CTP = N-[(R)-4-phosphopantothenoyl]-L-cysteine + CMP + diphosphate + H(+) [RHEA:19397]
Step 4 of 5: pantetheine-phosphate adenylyltransferase (EC 2.7.7.3). Genes: coaD (AOQ71_32210, A0A0R3D0T8)
  (R)-4'-phosphopantetheine + ATP + H(+) = 3'-dephospho-CoA + diphosphate [RHEA:19801]
Step 5 of 5: dephospho-CoA kinase (EC 2.7.1.24). Genes: coaE (AOQ71_24115, A0A0R3DAP6)
  3'-dephospho-CoA + ATP = ADP + CoA + H(+) [RHEA:18245]

Pathway: coenzyme A biosynthesis (cofactor biosynthesis) in Bradyrhizobium manausense.
